Tetrahydrofolate interconversion in Thermobaculum terrenum ATCC BAA-798

Class: One-carbon metabolism. Proteins placed by automatic annotation (unreviewed entries).

Member: glycine hydroxymethyltransferase (EC 2.1.2.1). Genes: glyA (Tter_0031, D1CDE8)
  (6R)-5,10-methylene-5,6,7,8-tetrahydrofolate + glycine + H2O = (6S)-5,6,7,8-tetrahydrofolate + L-serine [RHEA:15481]
Member: methylenetetrahydrofolate dehydrogenase (NADP(+)) (EC 1.5.1.5); methenyltetrahydrofolate cyclohydrolase (EC 3.5.4.9). Genes: folD (Tter_1064, D1CB15)
  (6R)-5,10-methylene-5,6,7,8-tetrahydrofolate + NADP(+) = (6R)-5,10-methenyltetrahydrofolate + NADPH [RHEA:22812]
  (6R)-5,10-methenyltetrahydrofolate + H2O = (6R)-10-formyltetrahydrofolate + H(+) [RHEA:23700]
Other members. Genes: Tter_1187 (D1CBD0)
